Organism: Burkholderia gladioli BSR3. Proteins placed by automatic annotation (unreviewed entries).

Sub-pathway: acetoacetate from (S)-3-hydroxy-3-methylglutaryl-CoA
Step 1 of 1: hydroxymethylglutaryl-CoA lyase (EC 4.1.3.4). Genes: bgla_1g36490 (F2LF53)
  (3S)-3-hydroxy-3-methylglutaryl-CoA = acetoacetate + acetyl-CoA [RHEA:24404]

Pathway: (S)-3-hydroxy-3-methylglutaryl-CoA degradation (metabolic intermediate metabolism) in Burkholderia gladioli BSR3.
